# Multi-process regulation > calcium-dependent signalling > calcium sensor (CaM)

Organism: Setaria italica
Source: MapMan bin assignment (PLAZA 5.0)

Genes assigned to this bin (5):
Seita.5G048500, Seita.5G354700, Seita.3G196500, Seita.2G439000, Seita.9G423800

Identifier: 27.7.1
Parent bin: Multi-process regulation > calcium-dependent signalling
